Pathway: Ubiquinone and other terpenoid-quinone biosynthesis - Candidatus Liberibacter americanus
KEGG pathway lar00130
Organism: Candidatus Liberibacter americanus (Prokaryotes > Bacteria > Alphaproteobacteria > Liberibacter)
Genes are placed on KEGG's reference pathway by orthology. The organism may not use every step.
Class: Metabolism > Metabolism of cofactors and vitamins

[Ubiquinone biosynthesis, prokaryotes, chorismate (+ polyprenyl-PP) => ubiquinol (module M00117, partly present)]
(1) Chorismate <=> 4-Hydroxybenzoate. Reaction R01302. No gene is listed for this step.
(2) 4-Hydroxybenzoate + all-trans-Polyprenyl diphosphate => 4-Hydroxy-3-polyprenylbenzoate. all-trans-Polyprenyl diphosphate + 4-Hydroxybenzoate <=> 4-Hydroxy-3-polyprenylbenzoate + Diphosphate (R05000, EC 2.5.1.39). Catalysed by 4-hydroxybenzoate polyprenyltransferase: ubiA (lam_435).
(3) 4-Hydroxy-3-polyprenylbenzoate => 2-Polyprenylphenol. Reaction R04985. No gene is listed for this step.
(4) 2-Polyprenylphenol => 2-Polyprenyl-6-hydroxyphenol. Reaction R08768. No gene is listed for this step.
(5) 2-Polyprenyl-6-hydroxyphenol => 2-Polyprenyl-6-methoxyphenol. 2-Polyprenyl-6-hydroxyphenol + S-Adenosyl-L-methionine <=> 2-Polyprenyl-6-methoxyphenol + S-Adenosyl-L-homocysteine (R08769, EC 2.1.1.222). Catalysed by 2-polyprenyl-6-hydroxyphenyl methylase / 3-demethylubiquinone-9 3-methyltransferase: ubiG (lam_582).
(6) 2-Polyprenyl-6-methoxyphenol => 2-Methoxy-6-all-trans-polyprenyl-1,4-benzoquinol. 2-Polyprenyl-6-methoxyphenol + Oxygen <=> 2-Methoxy-6-all-trans-polyprenyl-1,4-benzoquinol + H2O (R12658, EC 1.14.13.-). Catalysed by 2-octaprenyl-6-methoxyphenol hydroxylase: ubiH (lam_552).
(7) 2-Methoxy-6-all-trans-polyprenyl-1,4-benzoquinol => 5-Methoxy-2-methyl-3-(all-trans-polyprenyl)benzene-1,4-diol. S-Adenosyl-L-methionine + 2-Methoxy-6-all-trans-polyprenyl-1,4-benzoquinol <=> S-Adenosyl-L-homocysteine + 5-Methoxy-2-methyl-3-(all-trans-polyprenyl)benzene-1,4-diol (R09737, EC 2.1.1.201). Catalysed by demethylmenaquinone methyltransferase / 2-methoxy-6-polyprenyl-1,4-benzoquinol methylase: ubiE (lam_1046).
(8) 5-Methoxy-2-methyl-3-(all-trans-polyprenyl)benzene-1,4-diol => 3-Demethylubiquinol. Reaction R12067. No gene is listed for this step.
(9) 3-Demethylubiquinol => Ubiquinol. S-Adenosyl-L-methionine + 3-Demethylubiquinol <=> S-Adenosyl-L-homocysteine + Ubiquinol (R12657, EC 2.1.1.64). Catalysed by 2-polyprenyl-6-hydroxyphenyl methylase / 3-demethylubiquinone-9 3-methyltransferase: ubiG.

[Further reactions]
* Demethylmenaquinol => Menaquinol. Demethylmenaquinol + S-Adenosyl-L-methionine <=> Menaquinol + S-Adenosyl-L-homocysteine (R09736, EC 2.1.1.163). Catalysed by demethylmenaquinone methyltransferase / 2-methoxy-6-polyprenyl-1,4-benzoquinol methylase: ubiE.
* 2-Polyprenyl-6-methoxyphenol + Oxygen <=> 2-Polyprenyl-6-methoxy-1,4-benzoquinone + H2O (R08773, EC 1.14.13.-). Catalysed by 2-octaprenyl-6-methoxyphenol hydroxylase: ubiH.
* 2-Polyprenyl-6-methoxy-1,4-benzoquinone + S-Adenosyl-L-methionine <=> 2-Polyprenyl-3-methyl-6-methoxy-1,4-benzoquinone + S-Adenosyl-L-homocysteine (R08774). Catalysed by demethylmenaquinone methyltransferase / 2-methoxy-6-polyprenyl-1,4-benzoquinol methylase: ubiE.
